L-homocysteine biosynthesis in Cognatishimia activa

Class: Amino-acid biosynthesis. Proteins placed by automatic annotation (unreviewed entries).

Sub-pathway: L-homocysteine from S-adenosyl-L-homocysteine
Step 1 of 1: adenosylhomocysteinase (EC 3.13.2.1). Genes: ahcY (TA5114_00330, A0A0P1ILN6)
  S-adenosyl-L-homocysteine + H2O = L-homocysteine + adenosine [RHEA:21708]
